Organism: Elaeis guineensis
Source: MapMan bin assignment (PLAZA 5.0)

Genes assigned to this bin (7):
p5.00_sc00003_p0203, p5.00_sc00013_p0213, p5.00_sc00170_p0017, p5.00_sc00003_p0202, p5.00_sc00045_p0199, p5.00_sc00685_p0001, p5.00_sc08514_p0001

MapMan bin: Solute transport > channels > AMT family > ammonium transporter (AMT2/3)
Identifier: 24.3.4.2
Parent bin: Solute transport > channels > AMT family
